Organism: Caenorhabditis elegans

Inferred computationally, by protein orthology, from the curated human pathway; names of forms and residue numbers follow that pathway's proteins.

Steps:

(1) cGMP is degraded by PDEs
Reaction: cGMP => GMP
Compartment: cytosol
Enzyme or catalyst: Phosphodiesterases, dual (cAMP, cGMP) activity, 3',5'-cyclic-GMP phosphodiesterase activity (EC 3.1.4.35)
Where:
  cGMP = 3',5'-cyclic GMP(1-)
  GMP = guanosine 5'-monophosphate(2-)
  Phosphodiesterases, dual (cAMP, cGMP) activity = any of PDE1A (pde-1), activated PDE1B (pde-1), PDE2A (pde-2), PDE10A (pde-5)
Evidence (PubMed): 8557689, 17307970

Members (3): pde-1, pde-2, pde-5

These steps make up the pathway: cGMP effects
Reactome R-CEL-418457

Part of: Nitric oxide stimulates guanylate cyclase

Evidence (PubMed): 7913615, 10605732, 14597579, 2545495, 12526795, 11522789, 10318772, 2154470, 9722588